Organism: Mus musculus (translated from human by orthology)
Modification: phosphorylation
Evidence: text mining, prediction, high-throughput screens or automatic expansion of pathway diagrams; not curated as such by hand; the effect may be indirect

Proteins and sites reported downstream:
1. Igf1r: Tyr1163 [Reactome; PMID 12746903]; Tyr1167 [Reactome; PMID 12746903]; Tyr1168 [Reactome; PMID 12746903]

Upstream protein: Cilp